Organism: Methylobacillus rhizosphaerae. Proteins placed by automatic annotation (unreviewed entries).

Sub-pathway: 7,8-diaminononanoate from 8-amino-7-oxononanoate (SAM route)
Step 1 of 1: adenosylmethionine--8-amino-7-oxononanoate transaminase (EC 2.6.1.62). Genes: bioA (SAMN05192560_1653, A0A239A2V5)
  (8S)-8-amino-7-oxononanoate + S-adenosyl-L-methionine = S-adenosyl-4-methylsulfanyl-2-oxobutanoate + (7R,8S)-7,8-diammoniononanoate [RHEA:16861]

Sub-pathway: biotin from 7,8-diaminononanoate
Step 1 of 2: dethiobiotin synthase (EC 6.3.3.3). Genes: bioD (SAMN05192560_0386, A0A238Y2Q2)
  (7R,8S)-7,8-diammoniononanoate + CO2 + ATP = (4R,5S)-dethiobiotin + ADP + phosphate + 3 H(+) [RHEA:15805]
Step 2 of 2: biotin synthase (EC 2.8.1.6). Genes: bioB (SAMN05192560_0382, A0A238Y2P0)
  (4R,5S)-dethiobiotin + (sulfur carrier)-SH + 2 reduced [2Fe-2S]-[ferredoxin] + 2 S-adenosyl-L-methionine = (sulfur carrier)-H + biotin + 2 5'-deoxyadenosine + 2 L-methionine + 2 oxidized [2Fe-2S]-[ferredoxin] [RHEA:22060]

Not placed at a step:
Member: malonyl-[acyl-carrier protein] O-methyltransferase (EC 2.1.1.197). Genes: bioC (SAMN05192560_0385, A0A238Y2C0)
  malonyl-[ACP] + S-adenosyl-L-methionine = malonyl-[ACP] methyl ester + S-adenosyl-L-homocysteine [RHEA:17105]
Member: 8-amino-7-oxononanoate synthase (EC 2.3.1.47). Genes: bioF (SAMN05192560_0383, A0A238Y291)
  6-carboxyhexanoyl-[ACP] + L-alanine + H(+) = (8S)-8-amino-7-oxononanoate + holo-[ACP] + CO2 [RHEA:42288]
Member: pimeloyl-[acyl-carrier protein] methyl ester esterase (EC 3.1.1.85). Genes: bioH (SAMN05192560_0384, A0A238Y2R8)
  6-carboxyhexanoyl-[ACP] methyl ester + H2O = 6-carboxyhexanoyl-[ACP] + methanol + H(+) [RHEA:42700]

Pathway: biotin biosynthesis (cofactor biosynthesis) in Methylobacillus rhizosphaerae.
